Tricarboxylic acid cycle in Paraburkholderia sprentiae WSM5005

Class: Carbohydrate metabolism. Proteins placed by automatic annotation (unreviewed entries).

Sub-pathway: isocitrate from oxaloacetate
Step 1 of 2: citrate synthase (unknown stereospecificity) (EC 2.3.3.16); citrate (Si)-synthase (EC 2.3.3.1). Genes: gltA (BJG93_21045, A0A1I9YNM3), gltA (BJG93_25910, A0A1I9YRC8)
  oxaloacetate + acetyl-CoA + H2O = citrate + CoA + H(+) [RHEA:16845]
Step 1 of 2: citrate synthase (unknown stereospecificity) (EC 2.3.3.16); citrate (Si)-synthase (EC 2.3.3.1); 2-methylcitrate synthase (EC 2.3.3.5). Genes: prpC (BJG93_18890, A0A1I9YML6), prpC (BJG93_21090, A0A1I9YNN2)
  oxaloacetate + acetyl-CoA + H2O = citrate + CoA + H(+) [RHEA:16845]
  propanoyl-CoA + oxaloacetate + H2O = (2S,3S)-2-methylcitrate + CoA + H(+) [RHEA:23780]
Step 2 of 2: aconitate hydratase (EC 4.2.1.3); 2-methylisocitrate dehydratase (EC 4.2.1.99). Genes: acnA (BJG93_21105, A0A1I9YNN5)
  citrate = D-threo-isocitrate [RHEA:10336]
  (2S,3R)-3-hydroxybutane-1,2,3-tricarboxylate = 2-methyl-cis-aconitate + H2O [RHEA:17941]

Sub-pathway: succinate from succinyl-CoA (ligase route)
Step 1 of 1: succinate--CoA ligase (ADP-forming) (EC 6.2.1.5); succinate--CoA ligase (GDP-forming) (EC 6.2.1.4). Genes: sucC (BJG93_15855, A0A1I9YK70), sucD (BJG93_15860, A0A1I9YK71)
  succinate + ATP + CoA = succinyl-CoA + ADP + phosphate [RHEA:17661]
  GTP + succinate + CoA = succinyl-CoA + GDP + phosphate [RHEA:22120]

Sub-pathway: fumarate from succinate (eukaryal route)
Step 1 of 1: succinate dehydrogenase (EC 1.3.5.1). Genes: sdhA (BJG93_21060, A0A1I9YNM6)
  a quinone + succinate = fumarate + a quinol [RHEA:40523]

Sub-pathway: (S)-malate from fumarate
Step 1 of 1: fumarate hydratase (EC 4.2.1.2). Genes: fumC (BJG93_01440, A0A1I9YD28)
  (S)-malate = fumarate + H2O [RHEA:12460]

Not placed at a step:
Other members. Genes: BJG93_16390 (A0A1I9YKG3), sdhD (BJG93_21065, A0A1I9YNM7), BJG93_32190 (A0A1I9YV09)
